Organism: Arenicella xantha. Proteins placed by automatic annotation (unreviewed entries).

Member: lipid IVA 3-deoxy-D-manno-octulosonic acid transferase (EC 2.4.99.12). Genes: DFR28_105243 (A0A395JJQ3)
  lipid IVA (E. coli) + CMP-3-deoxy-beta-D-manno-octulosonate = alpha-Kdo-(2->6)-lipid IVA (E. coli) + CMP + H(+) [RHEA:28066]

Pathway: LPS core biosynthesis (bacterial outer membrane biogenesis) in Arenicella xantha.
